GDP-L-fucose biosynthesis II (from L-fucose)

Organism: Brassica rapa FPsc
Source: Brapa_FPscCyc table of 20180702 (computationally predicted pathway/genome database)

Identifier: PWY-6
Synonyms: GDP-L-fucose biosynthesis (salvage pathway)
Pathway class: GDP-sugar Biosynthesis
Evidence in the reference record: author statement, experimental
References: PMID 5704313

Summary (from the reference record of this pathway):
General Information: L-Fucose is an important monosaccharide found in a diverse array of organisms. It is a carbohydrate component of bacterial lipopolysaccharides, mammalian and plant glycoproteins (such as the human antigenic glycoproteins or glycolipids of erythrocyte membranes) and various plant cell wall polysaccharides. It is found in xyloglucans and rhamnogalacturonans I and II. Fucosylation is performed by fucosyltransferases which require the activated form GDP-L-fucose (GDP-Fuc) as the donor substrate. The formation of UDP-Fuc occurs via two routes: a) a salvage pathway leading to the formation of UDP-Fuc from free L-fucose (this pathway), and b) a de novo synthesis route from GDP-D-mannose (GDP-L-fucose biosynthesis I (from GDP-D-mannose)). In plants, biosynthesis of GDP-L-fucose is thought to occur mainly through de novo synthesis. The primary role of the sugar salvage pathways is presumed to be in the recycling of sugars derived from the turnover of macromolecules such as polysaccharides, galactolipids and proteoglycans, which have sugar components. Although the presence of GDP-L-fucose pyrophosphorylase activity in sycamore cell cultures and corn roots has been suggested [PMID 5704313, 646802] no enzyme of this pathway have yet been described in plants.

Reaction steps:
1. L-fucopyranose + ATP => β-L-fucose 1-phosphate + ADP + H+ (EC 2.7.1.52; FUCOKINASE-RXN)
   enzyme: L-fucokinase, encoded by Brara.I05596
2. H+ + β-L-fucose 1-phosphate + GTP => GDP-β-L-fucose + diphosphate (EC 2.7.7.30; 2.7.7.30-RXN)
   enzyme: GDP-L-fucose pyrophosphorylase, encoded by Brara.I05596

Genes (1): Brara.I05596
